Cysteine and methionine metabolism - Urbifossiella limnaea
KEGG pathway uli00270
Organism: Urbifossiella limnaea (Prokaryotes > Bacteria > Planctomycetota > Urbifossiella)
Projected from a reference pathway through KEGG orthologs, so not all of it need apply to this organism.
Class: Metabolism > Amino acid metabolism

Cysteine and methionine are sulfur-containing amino acids. Cysteine is synthesized from serine through different pathways in different organism groups. In bacteria and plants, cysteine is converted from serine (via acetylserine) by transfer of hydrogen sulfide. In animals, methionine-derived homocysteine is used as sulfur source and its condensation product with serine (cystathionine) is converted to cysteine. Cysteine is metabolized to pyruvate in multiple routes. Methionine is an essential amino acid, which animals cannot synthesize. In bacteria and plants, methionine is synthesized from aspartate. S-Adenosylmethionine (SAM), synthesized from methionine and ATP, is a methyl group donor in many important transfer reactions including DNA methylation for regulation of gene expression. SAM may also be used to regenerate methionine in the methionine salvage pathway.

## Cysteine biosynthesis, serine => cysteine (module M00021, complete in this genome)
(1) L-Serine <=> O-Acetyl-L-serine. L-Serine + Acetyl-CoA <=> O-Acetyl-L-serine + CoA (R00586, EC 2.3.1.30). Catalysed by serine O-acetyltransferase: cysE_1 (ETAA1_52840), cysE_2 (ETAA1_61770), cysE_3 (ETAA1_62010).
(2) O-Acetyl-L-serine + Hydrogen sulfide => L-Cysteine. O-Acetyl-L-serine + Hydrogen sulfide <=> L-Cysteine + Acetate (R00897, EC 2.5.1.47). Catalysed by cysteine synthase: cysK1 (ETAA1_19480).

## Cysteine biosynthesis, homocysteine + serine => cysteine (module M00338, complete in this genome)
(1) L-Serine + L-Homocysteine => L-Cystathionine. L-Serine + L-Homocysteine <=> L-Cystathionine + H2O (R01290, EC 4.2.1.22). Catalysed by cystathionine beta-synthase: cysK (ETAA1_33390), cbs (ETAA1_47060).
(2) L-Cystathionine <=> L-Cysteine. L-Cystathionine + H2O <=> L-Cysteine + Ammonia + 2-Oxobutanoate (R01001, EC 4.4.1.1). Catalysed by cystathionine gamma-lyase: metC (ETAA1_47070).

## Methionine biosynthesis, aspartate => homoserine => methionine (module M00017, partly present)
(1) L-Aspartate => 4-Phospho-L-aspartate. ATP + L-Aspartate <=> ADP + 4-Phospho-L-aspartate (R00480, EC 2.7.2.4). Catalysed by aspartate kinase: lysC (ETAA1_45770).
(2) 4-Phospho-L-aspartate => L-Aspartate 4-semialdehyde. L-Aspartate 4-semialdehyde + Orthophosphate + NADP+ <=> 4-Phospho-L-aspartate + NADPH + H+ (R02291, EC 1.2.1.11). Catalysed by aspartate-semialdehyde dehydrogenase: asd2 (ETAA1_00640).
(3) L-Aspartate 4-semialdehyde <=> L-Homoserine. L-Homoserine + NAD+ <=> L-Aspartate 4-semialdehyde + NADH + H+ (R01773, EC 1.1.1.3). Catalysed by homoserine dehydrogenase: hom (ETAA1_34670). Alternatively: L-Homoserine + NADP+ <=> L-Aspartate 4-semialdehyde + NADPH + H+ (R01775, EC 1.1.1.3). Catalysed by homoserine dehydrogenase: hom.
(4) L-Homoserine <=> O-Succinyl-L-homoserine. Reaction R01777. No gene is listed for this step.
(5) O-Succinyl-L-homoserine => L-Cystathionine. Reaction R03260. No gene is listed for this step.
(6) From the product of step 3: L-Homoserine => O-Phospho-L-homoserine. Reaction R01771. No gene is listed for this step.
(7) O-Phospho-L-homoserine => L-Cystathionine. Reaction R13363. No gene is listed for this step.
(8) L-Cystathionine => L-Homocysteine. Reaction R01286. No gene is listed for this step.
(9) L-Homocysteine => L-Methionine. 5-Methyltetrahydrofolate + L-Homocysteine <=> Tetrahydrofolate + L-Methionine (R00946, EC 2.1.1.13). Catalysed by 5-methyltetrahydrofolate--homocysteine methyltransferase: metH (ETAA1_18590).

## Methionine degradation (module M00035, partly present)
(1) L-Methionine => S-Adenosyl-L-methionine. Orthophosphate + Diphosphate + S-Adenosyl-L-methionine <=> ATP + L-Methionine + H2O (R00177, EC 2.5.1.6). Catalysed by S-adenosylmethionine synthetase: metK (ETAA1_06970).
(2) S-Adenosyl-L-methionine => S-Adenosyl-L-homocysteine. Reaction R04858. No gene is listed for this step.
(3) S-Adenosyl-L-homocysteine => L-Homocysteine. S-Adenosyl-L-homocysteine + H2O <=> Adenosine + L-Homocysteine (R00192, EC 3.13.2.1). Catalysed by adenosylhomocysteinase: ETAA1_05010.
(4) L-Serine + L-Homocysteine => L-Cystathionine. Reaction R01290 (cysK, cbs), as in step 1 of module M00338.

## Further reactions
S-Adenosyl-L-methionine => S-Adenosylmethioninamine. S-Adenosyl-L-methionine + H+ <=> S-Adenosylmethioninamine + CO2 (R00178, EC 4.1.1.50). Catalysed by S-adenosylmethionine decarboxylase: speH (ETAA1_10210).
S-Adenosylmethioninamine => 5'-Methylthioadenosine. S-Adenosylmethioninamine + Putrescine <=> 5'-Methylthioadenosine + Spermidine (R01920, EC 2.5.1.16). Catalysed by spermidine synthase: speE_1 (ETAA1_06520).
5'-Methylthioadenosine => 5-Methylthio-D-ribose. 5'-Methylthioadenosine + H2O <=> Adenine + 5-Methylthio-D-ribose (R01401, EC 3.2.2.9). Catalysed by adenosylhomocysteine nucleosidase: mtnN (ETAA1_31340).
S-Adenosyl-L-homocysteine => S-Ribosyl-L-homocysteine. S-Adenosyl-L-homocysteine + H2O <=> S-Ribosyl-L-homocysteine + Adenine (R00194, EC 3.2.2.9). Catalysed by adenosylhomocysteine nucleosidase: mtnN.
2-Oxobutanoate <=> (S)-2-Aminobutanoate. (S)-2-Aminobutanoate + 2-Oxoglutarate <=> 2-Oxobutanoate + L-Glutamate (R10991, EC 2.6.1.42). Catalysed by branched-chain amino acid aminotransferase: ilvE_1 (ETAA1_08060), ilvE_2 (ETAA1_20910), ETAA1_54180.
L-Cysteine <=> Pyruvate. L-Cysteine + H2O <=> Hydrogen sulfide + Pyruvate + Ammonia (R00782, EC 4.4.1.1). Catalysed by cystathionine gamma-lyase: metC.
3-Sulfino-L-alanine => 3-Sulfinylpyruvate. 3-Sulfino-L-alanine + 2-Oxoglutarate <=> 3-Sulfinylpyruvate + L-Glutamate (R02619, EC 2.6.1.1). Catalysed by aspartate aminotransferase: ETAA1_23950, ETAA1_41030.
Mercaptopyruvate => 3-Mercaptolactate. 3-Mercaptolactate + NAD+ <=> Mercaptopyruvate + NADH + H+ (R03104, EC 1.1.1.27). Catalysed by L-lactate dehydrogenase: ldh (ETAA1_39720).
L-Cysteine <=> Mercaptopyruvate. L-Cysteine + 2-Oxoglutarate <=> Mercaptopyruvate + Glutamate (R00896, EC 2.6.1.1). Catalysed by aspartate aminotransferase: ETAA1_23950, ETAA1_41030.
L-Cysteate <=> 3-Sulfopyruvate. L-Cysteate + 2-Oxoglutarate <=> 3-Sulfopyruvate + L-Glutamate (R02433, EC 2.6.1.1). Catalysed by aspartate aminotransferase: ETAA1_23950, ETAA1_41030.
L-Cysteate => HSO3- + Pyruvate. L-Cysteate + H2O <=> Pyruvate + HSO3- + Ammonia (R07634, EC 4.4.1.25). Catalysed by L-cysteate sulfo-lyase: cuyA (ETAA1_31550).
L-Cystine => Thiocysteine. L-Cystine + H2O <=> Pyruvate + Ammonia + Thiocysteine (R02408, EC 4.4.1.1). Catalysed by cystathionine gamma-lyase: metC.
L-Serine => Dehydroalanine. L-Serine <=> Dehydroalanine + H2O (R00590, EC 4.3.1.17). Catalysed by L-serine dehydratase: sdaA (ETAA1_06040).
3-Phosphonooxypyruvate <=> 3-Phospho-D-glycerate. 3-Phospho-D-glycerate + NAD+ <=> 3-Phosphonooxypyruvate + NADH + H+ (R01513, EC 1.1.1.95). Catalysed by D-3-phosphoglycerate dehydrogenase / 2-oxoglutarate reductase: serA_1 (ETAA1_11830), serA_2 (ETAA1_54170).
O-Phospho-L-serine => L-Cysteine. O-Phospho-L-serine + Hydrogen sulfide <=> L-Cysteine + Orthophosphate (R07274, EC 2.5.1.47). Catalysed by cysteine synthase: cysK1.
(2R)-3-Sulfolactate <=> 3-Sulfopyruvate. (2R)-3-Sulfolactate + NAD+ <=> 3-Sulfopyruvate + NADH + H+ (R07136, EC 1.1.1.37). Catalysed by malate dehydrogenase: mdh_2 (ETAA1_31500).
D-Cysteate + H2O <=> Pyruvate + HSO3- + Ammonia (R13759). Catalysed by L-cysteate sulfo-lyase: cuyA.

## Compounds on the reference map, across all species
S-Adenosyl-L-methionine; S-Adenosyl-L-homocysteine; Pyruvate; L-Alanine; L-Aspartate; Glutathione; Sulfate; L-Serine; L-Methionine; Sulfite; L-Cysteine; 2-Oxobutanoate; L-Homocysteine; 5'-Methylthioadenosine; 3-Phospho-D-glycerate; L-Homoserine; Hydrogen sulfide; Methanethiol; L-Aspartate 4-semialdehyde; L-Cystine; L-Cysteate; 3-Sulfino-L-alanine; D-Cysteine; Mercaptopyruvate; O-Acetyl-L-serine; O-Phospho-L-serine; O-Acetyl-L-homoserine; O-Phospho-L-homoserine; O-Succinyl-L-homoserine; S-Adenosylmethioninamine; 4-Methylthio-2-oxobutanoic acid; 1-Aminocyclopropane-1-carboxylate; L-Homocystine; Thiocysteine; Dehydroalanine; L-Cystathionine; (S)-2-Aminobutanoate; L-Methionine S-oxide; 4-Phospho-L-aspartate; 5-Methylthio-D-ribose; N-Formylmethionine; 3-Phosphonooxypyruvate; S-Inosyl-L-homocysteine; S-Ribosyl-L-homocysteine; S-Methyl-5-thio-D-ribose 1-phosphate; S-Methyl-5-thio-D-ribulose 1-phosphate; Nicotianamine; Aminoacyl-L-methionine; S-Glutathionyl-L-cysteine; 3-Sulfinylpyruvate; 3-Sulfopyruvate; 3-Mercaptolactate; S-Sulfo-L-cysteine; Ethylene; 3-(Methylthio)propanoate; Sulfur dioxide; 1-Deoxy-D-xylulose 5-phosphate; HSO3-; (S)-3-Sulfolactate; (2R)-3-Sulfolactate; 1,2-Dihydroxy-5-(methylthio)pent-1-en-3-one; 2,3-Diketo-5-methylthiopentyl-1-phosphate; 2-Hydroxy-3-keto-5-methylthiopentenyl-1-phosphate; N-Acyl-L-homoserine lactone; 5'-S-Methyl-5'-thioinosine; gamma-L-Glutamyl-L-2-aminobutyrate; Ophthalmate; S-Methyl-1-thio-D-xylulose 5-phosphate

## Modules complete in this genome
Cysteine biosynthesis, serine => cysteine (M00021)
Cysteine biosynthesis, homocysteine + serine => cysteine (M00338)

## Related pathways
Glycolysis / Gluconeogenesis; Alanine, aspartate and glutamate metabolism; Glycine, serine and threonine metabolism; Valine, leucine and isoleucine biosynthesis; Taurine and hypotaurine metabolism; Glutathione metabolism; Pyruvate metabolism; Propanoate metabolism; Pantothenate and CoA biosynthesis; Terpenoid backbone biosynthesis; Sulfur metabolism
